A KEGG organism pathway
Organism: Drosophila mojavensis (Eukaryotes > Animals > Insects > Diptera)
Projected from a reference pathway through KEGG orthologs, so not all of it need apply to this organism.

Reaction sequence 1
1. [Protein]-L-serine => (Xyl)1 (Ser)1. UDP-D-xylose + [Protein]-L-serine <=> UDP + G00154 (R05925, EC 2.4.2.26). Catalysed by protein xylosyltransferase: Dmoj_GI12152.
2. (Xyl)1 (Ser)1 => (Gal)1 (Xyl)1 (Ser)1. UDP-D-galactose + G00154 <=> UDP + G00155 (R05926, EC 2.4.1.133). Catalysed by xylosylprotein 4-beta-galactosyltransferase: Dmoj_beta4GalT7 (Dmoj_GI22222).
3. (Gal)1 (Xyl)1 (Ser)1 => (Gal)2 (Xyl)1 (Ser)1. UDP-D-galactose + G00155 <=> UDP + G00156 (R05927, EC 2.4.1.134). Catalysed by galactosylxylosylprotein 3-beta-galactosyltransferase: Dmoj_GI17485.
4. (Gal)2 (Xyl)1 (Ser)1 => (Gal)2 (GlcA)1 (Xyl)1 (Ser)1. UDP-D-glucuronate + G00156 <=> UDP + G00157 (R05928, EC 2.4.1.135). Catalysed by galactosylgalactosylxylosylprotein 3-beta-glucuronosyltransferase 3: Dmoj_GI16402.

Reaction sequence 2
1. (Gal)2 (GlcA)1 (Xyl)1 (Ser)1 => (Gal)2 (GlcA)1 (GlcNAc)1 (Xyl)1 (Ser)1. UDP-N-acetyl-D-glucosamine + G00157 <=> UDP + G00162 (R05930, EC 2.4.1.223). Catalysed by alpha-1,4-N-acetylglucosaminyltransferase EXTL3: Dmoj_GI18912.
2. (Gal)2 (GlcA)1 (GlcNAc)1 (Xyl)1 (Ser)1 => (Gal)2 (GlcA)2 (GlcNAc)1 (Xyl)1 (Ser)1. UDP-D-glucuronate + G00162 <=> UDP + G00163 (R05935, EC 2.4.1.225). Catalysed by glucuronyl/N-acetylglucosaminyl transferase EXT1: Dmoj_GI20872; glucuronyl/N-acetylglucosaminyl transferase EXT2: Dmoj_GI20737.
3. (Gal)2 (GlcA)2 (GlcNAc)1 (Xyl)1 (Ser)1 => (Gal)2 (GlcA)2 (GlcNAc)2 (Xyl)1 (Ser)1. UDP-N-acetyl-D-glucosamine + G00163 <=> UDP + G00164 (R05936, EC 2.4.1.224). Catalysed by alpha-1,4-N-acetylglucosaminyltransferase EXTL3: Dmoj_GI18912.

Further reactions
- G00164 + UDP-D-glucuronate <=> G00165 + UDP (R10138, EC 2.4.1.225). Catalysed by glucuronyl/N-acetylglucosaminyl transferase EXT1: Dmoj_GI20872; glucuronyl/N-acetylglucosaminyl transferase EXT2: Dmoj_GI20737.
- G00165 + UDP-N-acetyl-D-glucosamine <=> G13062 + UDP (R10139, EC 2.4.1.224). Catalysed by glucuronyl/N-acetylglucosaminyl transferase EXT1: Dmoj_GI20872; glucuronyl/N-acetylglucosaminyl transferase EXT2: Dmoj_GI20737.

Other genes on the map
- Dmoj_GI12102: uncharacterized protein, isoform
- Dmoj_GI20241: uncharacterized protein [K01793; EC 5.1.3.17]
- Dmoj_GI17219: uncharacterized protein [K02513; EC 2.8.2.-]
- Dmoj_GI10319: uncharacterized protein [K02514; EC 2.8.2.-]
- Dmoj_GI14881: uncharacterized protein, isoform
- Dmoj_GI19219: uncharacterized protein [K08104; EC 2.8.2.23]

This pathway is Glycosaminoglycan biosynthesis - heparan sulfate / heparin - Drosophila mojavensis.
KEGG pathway dmo00534
Class: Metabolism > Glycan biosynthesis and metabolism

Heparan sulfate (HS) and heparin (Hep) are glycosaminoglycans with repeating disaccharide units that consist of alternating residues of alpha-D-glucosamine (GlcN) and uronic acid, the latter being either beta-D-glucuronic acid (GlcA) or alpha-L-iduronic acid (IdoA). In these sugar residues, sulfation modification may be performed at various positions. Structural studies show that Hep possesses a higher degree of sulfation than HS. The biosynthesis of HS/Hep occurs with the addition of the first GlcNAc residue by EXTL3 glycosyltransferase after completion of tetrasaccharide linkage region attached to serine residue of a core protein. The chain polymeraization is then catalyzed by EXT1 and EXT2 transferases. As the chain polymerizes, HS/Hep undergoes a series of modification reactions including N-deacetylation, N-sulfation, epimerization, and subsequently O-sulfation. As final products of biosynthesis, HS is present in the form of hepran sulfate proteoglycan (HSPG) whereas Hep exists as a sugar chain without a core protein. The proteoglycan families with HS, as well as CS (chondroitin sulfate), DS (dermatan sulfate), and KS (keratan sulfate), are composed of two main types depending on the subcellular locations: cell membrane and extracellular matrix. HS/Hep has been shown to bind to a variety of molecules, such as growth factors, chemokines, morphogens, and extracellular matrix components.

Modules complete in this genome
- Glycosaminoglycan biosynthesis, linkage tetrasaccharide (M00057)
- Glycosaminoglycan biosynthesis, heparan sulfate backbone (M00059)
